Organism: Oryza meridionalis
Source: PlantRegMap
Method: promoter scan with the factor's binding motif, no further support

Genes with the motif in their promoter (507):
NBP35, NCRNA_1054, NCRNA_1072, NCRNA_1074, NCRNA_1217, NCRNA_123, NCRNA_1237, NCRNA_1240, NCRNA_1289, NCRNA_373, NCRNA_468, NCRNA_470, NCRNA_526, NCRNA_539, NCRNA_546, NCRNA_55, NCRNA_573, NCRNA_610, NCRNA_6723, NCRNA_6816, NCRNA_686, NCRNA_7014, NCRNA_7134, NCRNA_7146, NCRNA_722,
NCRNA_778, NCRNA_845, NCRNA_850, NCRNA_872, NCRNA_873, NCRNA_88, NCRNA_971, NTH1, OMERI01G01350, OMERI01G01420, OMERI01G02080, OMERI01G02310, OMERI01G02630, OMERI01G03110, OMERI01G05820, OMERI01G06670, OMERI01G06950, OMERI01G07240, OMERI01G08080, OMERI01G08250, OMERI01G08600, OMERI01G09410, OMERI01G09590, OMERI01G10060, OMERI01G10490,
OMERI01G10660, OMERI01G10820, OMERI01G11290, OMERI01G12180, OMERI01G13690, OMERI01G16660, OMERI01G17670, OMERI01G18790, OMERI01G19850, OMERI01G20300, OMERI01G20790, OMERI01G21380, OMERI01G21530, OMERI01G21640, OMERI01G21910, OMERI01G24680, OMERI01G24860, OMERI01G25820, OMERI01G25980, OMERI01G26010, OMERI01G26090, OMERI01G26150, OMERI01G27060, OMERI01G27110, OMERI01G29270,
OMERI01G29530, OMERI01G35490, OMERI01G35720, OMERI01G36350, OMERI01G36520, OMERI01G36530, OMERI01G37270, OMERI01G38370, OMERI01G40200, OMERI01G41140, OMERI01G41440, OMERI01G41470, OMERI01G41890, OMERI02G00120, OMERI02G00300, OMERI02G01630, OMERI02G01810, OMERI02G02810, OMERI02G02970, OMERI02G03970, OMERI02G04880, OMERI02G05910, OMERI02G06200, OMERI02G07200, OMERI02G07850,
OMERI02G08340, OMERI02G09230, OMERI02G09580, OMERI02G10050, OMERI02G10230, OMERI02G10920, OMERI02G11260, OMERI02G11820, OMERI02G11980, OMERI02G12350, OMERI02G12400, OMERI02G12410, OMERI02G14490, OMERI02G15540, OMERI02G16010, OMERI02G16820, OMERI02G17130, OMERI02G18180, OMERI02G18300, OMERI02G19550, OMERI02G20730, OMERI02G21000, OMERI02G21500, OMERI02G21570, OMERI02G22060,
OMERI02G22150, OMERI02G22270, OMERI02G22640, OMERI02G23030, OMERI02G23290, OMERI02G25220, OMERI02G25700, OMERI02G26830, OMERI02G26940, OMERI02G27100, OMERI02G28480, OMERI02G30880, OMERI02G31020, OMERI02G31040, OMERI02G31480, OMERI02G31610, OMERI02G32800, OMERI02G34200, OMERI02G34590, OMERI02G35270, OMERI02G35550, OMERI02G35650, OMERI02G35920, OMERI02G35930, OMERI02G35950,
OMERI03G00330, OMERI03G00770, OMERI03G01110, OMERI03G01640, OMERI03G02470, OMERI03G02670, OMERI03G02890, OMERI03G04120, OMERI03G04180, OMERI03G05400, OMERI03G06440, OMERI03G06480, OMERI03G06590, OMERI03G07480, OMERI03G09410, OMERI03G11920, OMERI03G12880, OMERI03G15230, OMERI03G15680, OMERI03G15930, OMERI03G16240, OMERI03G16520, OMERI03G16760, OMERI03G17330, OMERI03G19110,
OMERI03G19130, OMERI03G19410, OMERI03G20540, OMERI03G21730, OMERI03G22500, OMERI03G24330, OMERI03G28560, OMERI03G28760, OMERI03G30020, OMERI03G31090, OMERI03G31180, OMERI03G31780, OMERI03G31880, OMERI03G32400, OMERI03G34360, OMERI03G34710, OMERI03G34880, OMERI03G35160, OMERI03G35820, OMERI03G36470, OMERI03G36740, OMERI03G38070, OMERI03G38360, OMERI04G00300, OMERI04G00320,
OMERI04G00580, OMERI04G02190, OMERI04G02780, OMERI04G04400, OMERI04G04560, OMERI04G05480, OMERI04G05660, OMERI04G06360, OMERI04G06520, OMERI04G06690, OMERI04G06740, OMERI04G07030, OMERI04G07410, OMERI04G07570, OMERI04G07590, OMERI04G08100, OMERI04G08500, OMERI04G09430, OMERI04G11500, OMERI04G12320, OMERI04G12580, OMERI04G13400, OMERI04G15180, OMERI04G15600, OMERI04G16680,
OMERI04G18620, OMERI04G19100, OMERI04G21280, OMERI04G22310, OMERI04G23440, OMERI04G25320, OMERI04G25700, OMERI04G26200, OMERI05G00140, OMERI05G01030, OMERI05G02000, OMERI05G03190, OMERI05G05130, OMERI05G05250, OMERI05G05260, OMERI05G07010, OMERI05G07030, OMERI05G07050, OMERI05G07140, OMERI05G08210, OMERI05G08390, OMERI05G09420, OMERI05G10680, OMERI05G11120, OMERI05G11610,
OMERI05G12200, OMERI05G12510, OMERI05G13060, OMERI05G13410, OMERI05G13970, OMERI05G14010, OMERI05G14840, OMERI05G14890, OMERI05G15040, OMERI05G15670, OMERI05G15760, OMERI05G15830, OMERI05G16980, OMERI05G17660, OMERI05G17830, OMERI05G18320, OMERI05G20410, OMERI05G21800, OMERI05G22340, OMERI05G23300, OMERI05G23460, OMERI05G23890, OMERI06G00120, OMERI06G00200, OMERI06G01940,
OMERI06G02570, OMERI06G03990, OMERI06G04110, OMERI06G04270, OMERI06G05340, OMERI06G06270, OMERI06G06590, OMERI06G07380, OMERI06G07510, OMERI06G07970, OMERI06G08230, OMERI06G08350, OMERI06G09280, OMERI06G09610, OMERI06G09880, OMERI06G10000, OMERI06G10380, OMERI06G10550, OMERI06G10650, OMERI06G10940, OMERI06G12480, OMERI06G13580, OMERI06G14030, OMERI06G14130, OMERI06G14190,
OMERI06G14630, OMERI06G15200, OMERI06G16860, OMERI06G17430, OMERI06G17470, OMERI06G18380, OMERI06G18610, OMERI06G18620, OMERI06G20180, OMERI06G23110, OMERI06G23310, OMERI06G23910, OMERI06G23960, OMERI06G24100, OMERI06G25680, OMERI06G27550, OMERI06G27770, OMERI06G27900, OMERI06G28130, OMERI07G00270, OMERI07G01110, OMERI07G01180, OMERI07G01670, OMERI07G01980, OMERI07G02200,
OMERI07G02360, OMERI07G02540, OMERI07G02660, OMERI07G02830, OMERI07G04910, OMERI07G04980, OMERI07G05030, OMERI07G05250, OMERI07G09920, OMERI07G10150, OMERI07G12550, OMERI07G13640, OMERI07G13930, OMERI07G14460, OMERI07G15420, OMERI07G15480, OMERI07G15790, OMERI07G15980, OMERI07G16620, OMERI07G18020, OMERI07G18680, OMERI07G19870, OMERI07G21960, OMERI07G23130, OMERI07G23640,
OMERI08G00080, OMERI08G00320, OMERI08G00360, OMERI08G00390, OMERI08G00860, OMERI08G01300, OMERI08G01770, OMERI08G02230, OMERI08G02800, OMERI08G03110, OMERI08G03120, OMERI08G03370, OMERI08G03490, OMERI08G03680, OMERI08G04030, OMERI08G04370, OMERI08G04470, OMERI08G04580, OMERI08G05690, OMERI08G07310, OMERI08G09010, OMERI08G09220, OMERI08G09680, OMERI08G11130, OMERI08G12800,
OMERI08G12900, OMERI08G12910, OMERI08G13010, OMERI08G13690, OMERI08G15590, OMERI08G15620, OMERI08G16300, OMERI08G16710, OMERI08G17580, OMERI08G17720, OMERI08G18470, OMERI08G18550, OMERI09G01790, OMERI09G03260, OMERI09G03490, OMERI09G04320, OMERI09G05710, OMERI09G06130, OMERI09G06320, OMERI09G06780, OMERI09G06850, OMERI09G07660, OMERI09G08700, OMERI09G08820, OMERI09G09470,
OMERI09G10080, OMERI09G10490, OMERI09G10810, OMERI09G11050, OMERI09G12840, OMERI09G13580, OMERI10G00820, OMERI10G00850, OMERI10G01170, OMERI10G01400, OMERI10G01600, OMERI10G01890, OMERI10G04310, OMERI10G06260, OMERI10G09010, OMERI10G09120, OMERI10G09410, OMERI10G11460, OMERI10G12260, OMERI10G13310, OMERI10G13560, OMERI10G13800, OMERI10G14570, OMERI10G14640, OMERI10G14770,
OMERI11G00910, OMERI11G01980, OMERI11G01990, OMERI11G02560, OMERI11G02950, OMERI11G03710, OMERI11G03960, OMERI11G04050, OMERI11G04210, OMERI11G04320, OMERI11G04440, OMERI11G05190, OMERI11G06240, OMERI11G06620, OMERI11G06760, OMERI11G07220, OMERI11G07790, OMERI11G09880, OMERI11G09980, OMERI11G10720, OMERI11G10960, OMERI11G11470, OMERI11G12740, OMERI11G12780, OMERI11G13050,
OMERI11G14180, OMERI11G15200, OMERI11G15460, OMERI11G15910, OMERI11G15920, OMERI11G15960, OMERI11G16370, OMERI11G16550, OMERI11G16740, OMERI11G17410, OMERI11G18180, OMERI11G18340, OMERI11G19360, OMERI11G19500, OMERI12G01280, OMERI12G01890, OMERI12G02670, OMERI12G02890, OMERI12G02900, OMERI12G02910, OMERI12G03570, OMERI12G04270, OMERI12G04900, OMERI12G05040, OMERI12G05870,
OMERI12G06100, OMERI12G06110, OMERI12G07210, OMERI12G07750, OMERI12G08080, OMERI12G08640, OMERI12G10530, OMERI12G11060, OMERI12G12140, OMERI12G12850, OMERI12G12980, OMERI12G13040, OMERI12G13050, OMERI12G13180, OMERI12G13740, OMERI12G13840, OMERI12G14290, OMERI12G14450, OMERI12G14480, OMERI12G14630, TRNA_150, TRNA_151, TRNA_156, TRNA_246, TRNA_301,
TRNA_331, TRNA_343, TRNA_378, TRNA_421, TRNA_500, TRNA_543, TRNA_80

Regulon: OMERI01G27420 targets
